Organism: Halocatena pleomorpha. Proteins placed by automatic annotation (unreviewed entries).

Sub-pathway: CoA from (R)-pantothenate
Step 3 of 5: phosphopantothenoylcysteine decarboxylase (EC 4.1.1.36); phosphopantothenate--cysteine ligase (CTP) (EC 6.3.2.5). Genes: coaBC (EIK79_04005, A0A3P3RJ41)
  N-[(R)-4-phosphopantothenoyl]-L-cysteine + H(+) = (R)-4'-phosphopantetheine + CO2 [RHEA:16793]
  (R)-4'-phosphopantothenate + L-cysteine + CTP = N-[(R)-4-phosphopantothenoyl]-L-cysteine + CMP + diphosphate + H(+) [RHEA:19397]
Step 4 of 5: pantetheine-phosphate adenylyltransferase (EC 2.7.7.3). Genes: coaD (EIK79_01235, A0A3P3RK89)
  (R)-4'-phosphopantetheine + ATP + H(+) = 3'-dephospho-CoA + diphosphate [RHEA:19801]

Not placed at a step:
Member: 3-methyl-2-oxobutanoate hydroxymethyltransferase (EC 2.1.2.11). Genes: panB (EIK79_01790, A0A3P3RJ35)
  (6R)-5,10-methylene-5,6,7,8-tetrahydrofolate + 3-methyl-2-oxobutanoate + H2O = 2-dehydropantoate + (6S)-5,6,7,8-tetrahydrofolate [RHEA:11824]
Member: 2-dehydropantoate 2-reductase (EC 1.1.1.169). Genes: EIK79_08765 (A0A3P3RBE1)
  (R)-pantoate + NADP(+) = 2-dehydropantoate + NADPH + H(+) [RHEA:16233]
  (R)-pantoate + NAD(+) = 2-dehydropantoate + NADH + H(+) [RHEA:61292]
Member: aspartate 1-decarboxylase (EC 4.1.1.11). Genes: mfnA (EIK79_16850, A0A3P3R3L7)
  L-aspartate + H(+) = beta-alanine + CO2 [RHEA:19497]
Member: 4-phosphopantoate--beta-alanine ligase (EC 6.3.2.36). Genes: EIK79_15645 (A0A3P3R5Z8)
  (R)-4-phosphopantoate + beta-alanine + ATP = (R)-4'-phosphopantothenate + AMP + diphosphate + H(+) [RHEA:27930]
Member: pantoate kinase (EC 2.7.1.169). Genes: EIK79_15640 (A0A3P3R4I6)
  (R)-pantoate + ATP = (R)-4-phosphopantoate + ADP + H(+) [RHEA:28246]
Member: GTP-dependent dephospho-CoA kinase (EC 2.7.1.237). Genes: EIK79_17205 (A0A3P3R596)
  3'-dephospho-CoA + GTP = GDP + CoA + H(+) [RHEA:61156]

Pathway: coenzyme A biosynthesis (cofactor biosynthesis) in Halocatena pleomorpha.
